Isopentenyl diphosphate biosynthesis via DXP pathway in Algoriphagus faecimaris

Class: Isoprenoid biosynthesis. Proteins placed by automatic annotation (unreviewed entries).

Sub-pathway: isopentenyl diphosphate from 1-deoxy-D-xylulose 5-phosphate
Step 1 of 6: 1-deoxy-D-xylulose-5-phosphate reductoisomerase (EC 1.1.1.267). Genes: dxr (SAMN04488104_103926, A0A1G6VYG0)
  2-C-methyl-D-erythritol 4-phosphate + NADP(+) = 1-deoxy-D-xylulose 5-phosphate + NADPH + H(+) [RHEA:13717]
Step 2 of 6: 2-C-methyl-D-erythritol 4-phosphate cytidylyltransferase (EC 2.7.7.60). Genes: ispD (SAMN04488104_10599, A0A1G6XHN1)
  2-C-methyl-D-erythritol 4-phosphate + CTP + H(+) = 4-CDP-2-C-methyl-D-erythritol + diphosphate [RHEA:13429]
Step 3 of 6: 4-(cytidine 5'-diphospho)-2-C-methyl-D-erythritol kinase (EC 2.7.1.148). Genes: ispE (SAMN04488104_100990, A0A1G6QKP7)
  4-CDP-2-C-methyl-D-erythritol + ATP = 4-CDP-2-C-methyl-D-erythritol 2-phosphate + ADP + H(+) [RHEA:18437]
Step 4 of 6: 2-C-methyl-D-erythritol 2,4-cyclodiphosphate synthase (EC 4.6.1.12). Genes: ispF (SAMN04488104_10023, A0A1G6MQ80)
  4-CDP-2-C-methyl-D-erythritol 2-phosphate = 2-C-methyl-D-erythritol 2,4-cyclic diphosphate + CMP [RHEA:23864]
Step 5 of 6: (E)-4-hydroxy-3-methylbut-2-enyl-diphosphate synthase (flavodoxin) (EC 1.17.7.3); (E)-4-hydroxy-3-methylbut-2-enyl-diphosphate synthase (ferredoxin) (EC 1.17.7.1). Genes: ispG (SAMN04488104_102318, A0A1G6TMF1)
  (2E)-4-hydroxy-3-methylbut-2-enyl diphosphate + oxidized [flavodoxin] + H2O + 2 H(+) = 2-C-methyl-D-erythritol 2,4-cyclic diphosphate + reduced [flavodoxin] [RHEA:43604]
  (2E)-4-hydroxy-3-methylbut-2-enyl diphosphate + 2 oxidized [2Fe-2S]-[ferredoxin] + H2O = 2-C-methyl-D-erythritol 2,4-cyclic diphosphate + 2 reduced [2Fe-2S]-[ferredoxin] + H(+) [RHEA:26119]
Step 6 of 6: 4-hydroxy-3-methylbut-2-enyl diphosphate reductase (EC 1.17.7.4). Genes: ispH (SAMN04488104_1004115, A0A1G6NWU4), ispH (SAMN04488104_1009117, A0A1G6QK20)
  dimethylallyl diphosphate + 2 oxidized [2Fe-2S]-[ferredoxin] + H2O = (2E)-4-hydroxy-3-methylbut-2-enyl diphosphate + 2 reduced [2Fe-2S]-[ferredoxin] + 2 H(+) [RHEA:24825]
  isopentenyl diphosphate + 2 oxidized [2Fe-2S]-[ferredoxin] + H2O = (2E)-4-hydroxy-3-methylbut-2-enyl diphosphate + 2 reduced [2Fe-2S]-[ferredoxin] + 2 H(+) [RHEA:24488]
